Organism: Phenylobacterium haematophilum. Proteins placed by automatic annotation (unreviewed entries).

Sub-pathway: 5-aminolevulinate from glycine
Step 1 of 1: 5-aminolevulinate synthase (EC 2.3.1.37). Genes: GGQ61_000801 (A0A839ZVL7)
  succinyl-CoA + glycine + H(+) = 5-aminolevulinate + CO2 + CoA [RHEA:12921]

Sub-pathway: coproporphyrinogen-III from 5-aminolevulinate
Step 1 of 4: porphobilinogen synthase (EC 4.2.1.24). Genes: GGQ61_000806 (A0A839ZWH6)
  2 5-aminolevulinate = porphobilinogen + 2 H2O + H(+) [RHEA:24064]
Step 2 of 4: hydroxymethylbilane synthase (EC 2.5.1.61). Genes: hemC (GGQ61_001207, A0A839ZZ23)
  4 porphobilinogen + H2O = hydroxymethylbilane + 4 NH4(+) [RHEA:13185]
Step 4 of 4: uroporphyrinogen decarboxylase (EC 4.1.1.37). Genes: hemE (GGQ61_003449, A0A840A4V5)
  uroporphyrinogen III + 4 H(+) = coproporphyrinogen III + 4 CO2 [RHEA:19865]

Sub-pathway: protoporphyrinogen-IX from coproporphyrinogen-III (AdoMet route)
Step 1 of 1: coproporphyrinogen dehydrogenase (EC 1.3.98.3). Genes: GGQ61_000721 (A0A839ZVE4)
  coproporphyrinogen III + 2 S-adenosyl-L-methionine = protoporphyrinogen IX + 2 5'-deoxyadenosine + 2 L-methionine + 2 CO2 [RHEA:15425]

Sub-pathway: protoporphyrin-IX from protoporphyrinogen-IX
Step 1 of 1. Genes: GGQ61_003447 (A0A840A5G6)
  protoporphyrinogen IX + 3 A = protoporphyrin IX + 3 AH2 [RHEA:62000]

Pathway: protoporphyrin-IX biosynthesis (porphyrin-containing compound metabolism) in Phenylobacterium haematophilum.
